# Pinene, camphor and geraniol degradation - Cellulomonas palmilytica
KEGG pathway cpal00907
Organism: Cellulomonas palmilytica (Prokaryotes > Bacteria > Actinomycetota > Cellulomonas)
The steps and any description are KEGG's general ones. This genome's genes are matched to them by orthology.
Class: Metabolism > Metabolism of terpenoids and polyketides

## Reactions
- 7-Methyl-3-oxo-6-octenoyl-CoA => 5-Methylhex-4-enoyl-CoA. 7-Methyl-3-oxo-6-octenoyl-CoA + CoA <=> 5-Methylhex-4-enoyl-CoA + Acetyl-CoA (R08091, EC 2.3.1.16). Catalysed by acetyl-CoA acyltransferase: F1D97_12515.
- 5-Methyl-3-oxo-4-hexenoyl-CoA => 3-Methylcrotonyl-CoA. 5-Methyl-3-oxo-4-hexenoyl-CoA + CoA <=> 3-Methylcrotonyl-CoA + Acetyl-CoA (R08095, EC 2.3.1.16). Catalysed by acetyl-CoA acyltransferase: F1D97_12515.
